L-arginine biosynthesis in Acinetobacter populi

Class: Amino-acid biosynthesis. Proteins placed by automatic annotation (unreviewed entries).

Sub-pathway: N(2)-acetyl-L-ornithine from L-glutamate
Step 1 of 4: amino-acid N-acetyltransferase (EC 2.3.1.1). Genes: argA (CAP51_13745, A0A1Z9YVS7)
  L-glutamate + acetyl-CoA = N-acetyl-L-glutamate + CoA + H(+) [RHEA:24292]
Step 1 of 4: amino-acid N-acetyltransferase (EC 2.3.1.1); glutamate N-acetyltransferase (EC 2.3.1.35). Genes: argJ (CAP51_02750, A0A1Z9Z2A0)
  L-glutamate + acetyl-CoA = N-acetyl-L-glutamate + CoA + H(+) [RHEA:24292]
  N(2)-acetyl-L-ornithine + L-glutamate = N-acetyl-L-glutamate + L-ornithine [RHEA:15349]
Step 2 of 4: acetylglutamate kinase (EC 2.7.2.8). Genes: argB (CAP51_08240, A0A1Z9YZT7)
  N-acetyl-L-glutamate + ATP = N-acetyl-L-glutamyl 5-phosphate + ADP [RHEA:14629]
Step 3 of 4: N-acetyl-gamma-glutamyl-phosphate reductase (EC 1.2.1.38). Genes: argC (CAP51_15130, A0A1Z9YV12)
  N-acetyl-L-glutamate 5-semialdehyde + phosphate + NADP(+) = N-acetyl-L-glutamyl 5-phosphate + NADPH + H(+) [RHEA:21588]
Step 4 of 4: acetylornithine transaminase (EC 2.6.1.11). Genes: argD (CAP51_10895, A0A1Z9YYD7)
  N(2)-acetyl-L-ornithine + 2-oxoglutarate = N-acetyl-L-glutamate 5-semialdehyde + L-glutamate [RHEA:18049]

Sub-pathway: carbamoyl phosphate from bicarbonate
Step 1 of 1: carbamoyl-phosphate synthase (glutamine-hydrolyzing) (EC 6.3.5.5). Genes: carA (CAP51_00720, A0A1Z9Z157)
  hydrogencarbonate + L-glutamine + 2 ATP + H2O = carbamoyl phosphate + L-glutamate + 2 ADP + phosphate + 2 H(+) [RHEA:18633]
  L-glutamine + H2O = L-glutamate + NH4(+) [RHEA:15889]
Step 1 of 1: carbamoyl-phosphate synthase (glutamine-hydrolyzing) (EC 6.3.5.5); carbamoyl-phosphate synthase (ammonia) (EC 6.3.4.16). Genes: carB (CAP51_00725, A0A1Z9Z144)
  hydrogencarbonate + L-glutamine + 2 ATP + H2O = carbamoyl phosphate + L-glutamate + 2 ADP + phosphate + 2 H(+) [RHEA:18633]
  hydrogencarbonate + NH4(+) + 2 ATP = carbamoyl phosphate + 2 ADP + phosphate + 2 H(+) [RHEA:18029]

Sub-pathway: L-arginine from L-ornithine and carbamoyl phosphate
Step 2 of 3: argininosuccinate synthase (EC 6.3.4.5). Genes: argG (CAP51_01515, A0A1Z9Z1K9)
  L-citrulline + L-aspartate + ATP = 2-(N(omega)-L-arginino)succinate + AMP + diphosphate + H(+) [RHEA:10932]
Step 3 of 3: argininosuccinate lyase (EC 4.3.2.1). Genes: argH (CAP51_05130, A0A1Z9Z3I3)
  2-(N(omega)-L-arginino)succinate = fumarate + L-arginine [RHEA:24020]
